Carbohydrates and related molecules in Pseudomonas thermotolerans DSM 14292
Subsystem of EMBL GEMs Pseudomonas thermotolerans DSM 14292, a genome-scale metabolic model of Pseudomonas thermotolerans DSM 14292. It holds 5 reactions and 2 genes.
The model file names no subsystems; reactions are grouped by the subsystem or pathway that their identifiers have in BiGG, VMH, KEGG or MetaCyc, so a group may be only a fragment of its pathway.

- H2O + Nicotinamide adenine dinucleotide + Propanal → 2 H+ + Nicotinamide adenine dinucleotide - reduced + Propionate (n-C3:0) in the cytosol. Aldehyde dehydrogenase  propanal  NAD, encoded by WP_017937745.1.
- H2O + Nicotinamide adenine dinucleotide + Aminoacetaldehyde → Glycine + H+ + Nicotinamide adenine dinucleotide - reduced in the cytosol. Aldehyde dehydrogenase  aminoacetaldehyde  NAD, encoded by WP_017937745.1.
- H2O + Nicotinamide adenine dinucleotide + Hexanal → 2 H+ + Hexanoate (n-C6:0) + Nicotinamide adenine dinucleotide - reduced in the cytosol. Aldehyde dehydrogenase  hexanal  NAD (EC 1.2.1.3, 1.2.1.36, 1.2.1.48), encoded by WP_017937745.1.
- 2 Glyoxylate + H+ → CO2 + 2 Hydroxy 3 oxopropanoate in the cytosol. Glyoxalate carboligase (EC 4.1.1.47), no gene assigned.
- (R)-Glycerate + Nicotinamide adenine dinucleotide ⇌ H+ + Nicotinamide adenine dinucleotide - reduced + 2 Hydroxy 3 oxopropanoate in the cytosol. 2 hydroxy 3 oxopropionate reductase  NAD (EC 1.1.1, 1.1.1.60), encoded by WP_017939304.1.

Genes: WP_017937745.1, WP_017939304.1